Receptor: ITGA10
Organism: Bos taurus

Ligands in cell-cell communication lists:
CLEC11A: listed by ConnectomeDB2025; inferred from the human pair; PMID 30632962
COL2A1 (Collagen alpha-1(II) chain): listed by ConnectomeDB2025; inferred from the human pair; PMID 9685391